Reproductive structure development

Organism: Zea mays ver5
Source: Plant Reactome R-ZMY-9031669; GO: reproductive structure development (GO:0048608)

Inferred computationally, by protein orthology, from the curated rice pathway; names of forms and residue numbers follow that pathway's proteins.

Parent pathway: Growth and developmental processes
Sub-pathways:
- Reproductive meristem phase change
- Flower development
- Inflorescence development
- Anther and pollen development
- Seed development

Members (sub-pathways included) (237): Zm00001eb001670, Zm00001eb005060, Zm00001eb005220, Zm00001eb005380, Zm00001eb006610, Zm00001eb011010, Zm00001eb013270, Zm00001eb014850, Zm00001eb015660, Zm00001eb019600, Zm00001eb022440, Zm00001eb024290, Zm00001eb031970, Zm00001eb032760, Zm00001eb033930, Zm00001eb035030, Zm00001eb041780, Zm00001eb042990, Zm00001eb043960, Zm00001eb045640, Zm00001eb045890, Zm00001eb048270, Zm00001eb051710, Zm00001eb052290, Zm00001eb053930, Zm00001eb054980, Zm00001eb055840, Zm00001eb056050, Zm00001eb056300, Zm00001eb056340, Zm00001eb056870, Zm00001eb057540, Zm00001eb058320, Zm00001eb059460, Zm00001eb061450, Zm00001eb062460, Zm00001eb063130, Zm00001eb063700, Zm00001eb064210, Zm00001eb066640, Zm00001eb067270, Zm00001eb068540, Zm00001eb068900, Zm00001eb070230, Zm00001eb071990, Zm00001eb076420, Zm00001eb080570, Zm00001eb082150, Zm00001eb085030, Zm00001eb088740, Zm00001eb094420, Zm00001eb097730, Zm00001eb097830, Zm00001eb101410, Zm00001eb105640, Zm00001eb105760, Zm00001eb106160, Zm00001eb110960, Zm00001eb112080, Zm00001eb113030, Zm00001eb113790, Zm00001eb117950, Zm00001eb120370, Zm00001eb120750, Zm00001eb121410, Zm00001eb122110, Zm00001eb127680, Zm00001eb129570, Zm00001eb133000, Zm00001eb134690, Zm00001eb135550, Zm00001eb137870, Zm00001eb142540, Zm00001eb143420, Zm00001eb150140, Zm00001eb150590, Zm00001eb152940, Zm00001eb156210, Zm00001eb156910, Zm00001eb157270, Zm00001eb158690, Zm00001eb159060, Zm00001eb159340, Zm00001eb159720, Zm00001eb167080, Zm00001eb170540, Zm00001eb171700, Zm00001eb172020, Zm00001eb174180, Zm00001eb174450, Zm00001eb174590, Zm00001eb175150, Zm00001eb175190, Zm00001eb176800, Zm00001eb179490, Zm00001eb182260, Zm00001eb189080, Zm00001eb191370, Zm00001eb193380, Zm00001eb193850, Zm00001eb194550, Zm00001eb194640, Zm00001eb196240, Zm00001eb199090, Zm00001eb201570, Zm00001eb205080, Zm00001eb207950, Zm00001eb208200, Zm00001eb212620, Zm00001eb214750, Zm00001eb215560, Zm00001eb216260, Zm00001eb221620, Zm00001eb221860, Zm00001eb222830, Zm00001eb224680, Zm00001eb225570, Zm00001eb227240, Zm00001eb228530, Zm00001eb232450, Zm00001eb235570, Zm00001eb239550, Zm00001eb242610, Zm00001eb243930, Zm00001eb249050, Zm00001eb250620, Zm00001eb253150, Zm00001eb253350, Zm00001eb254490, Zm00001eb255540, Zm00001eb256270, Zm00001eb257680, Zm00001eb258220, Zm00001eb259660, Zm00001eb260200, Zm00001eb271180, Zm00001eb271530, Zm00001eb273540, Zm00001eb273840, Zm00001eb274530, Zm00001eb274560, Zm00001eb277250, Zm00001eb279740, Zm00001eb284310, Zm00001eb287400, Zm00001eb291470, Zm00001eb292830, Zm00001eb293610, Zm00001eb294030, Zm00001eb294390, Zm00001eb295580, Zm00001eb295830, Zm00001eb296990, Zm00001eb298680, Zm00001eb300650, Zm00001eb303810, Zm00001eb304130, Zm00001eb305810, Zm00001eb306410, Zm00001eb308480, Zm00001eb308980, Zm00001eb309540, Zm00001eb315910, Zm00001eb316740, Zm00001eb322280, Zm00001eb322950, Zm00001eb325190, Zm00001eb325550, Zm00001eb331220, Zm00001eb331630, Zm00001eb331880, Zm00001eb332170, Zm00001eb333590, Zm00001eb334310, Zm00001eb337600, Zm00001eb338190, Zm00001eb343460, Zm00001eb350370, Zm00001eb353810, Zm00001eb354200, Zm00001eb354380, Zm00001eb356490, Zm00001eb357450, Zm00001eb357830, Zm00001eb358740, Zm00001eb360250, Zm00001eb361390, Zm00001eb363810, Zm00001eb369190, Zm00001eb370810, Zm00001eb372180, Zm00001eb373930, Zm00001eb373970, Zm00001eb375570, Zm00001eb375720, Zm00001eb376100, Zm00001eb378140, Zm00001eb378590, Zm00001eb379440, Zm00001eb380460, Zm00001eb384820, Zm00001eb385280, Zm00001eb390580, Zm00001eb393670, Zm00001eb395310, Zm00001eb396030, Zm00001eb398120, Zm00001eb398420, Zm00001eb401510, Zm00001eb402460, Zm00001eb402470, Zm00001eb403060, Zm00001eb403750, Zm00001eb408800, Zm00001eb408950, Zm00001eb410700, Zm00001eb410760, Zm00001eb410780, Zm00001eb410800, Zm00001eb411480, Zm00001eb413160, Zm00001eb413290, Zm00001eb415530, Zm00001eb416150, Zm00001eb416180, Zm00001eb418700, Zm00001eb421340, Zm00001eb424290, Zm00001eb430240, Zm00001eb431240, Zm00001eb431920, Zm00001eb432070, Zm00001eb432720, Zm00001eb433020, Zm00001eb433460, Zm00001eb440220, Zm00001eb442280